A KEGG organism pathway
Organism: Erwinia sp. E602 (Prokaryotes > Bacteria > Enterobacteria > Erwinia)
Genes are placed on KEGG's reference pathway by orthology. The organism may not use every step.

Genes:
- GKQ23_06055: IpaD/SipD/SspD family type III secretion system needle tip protein [K13287]
- GKQ23_06045: YopB/SseC family type III secretion system translocon subunit [K13285]

Name of this pathway: Bacterial invasion of epithelial cells - Erwinia sp. E602
KEGG pathway erwe05100
Class: Human Diseases > Infectious disease: bacterial
